L-serine biosynthesis in Blastomonas natatoria

Class: Amino-acid biosynthesis. Proteins placed by automatic annotation (unreviewed entries).

Sub-pathway: L-serine from 3-phospho-D-glycerate
Step 1 of 3: phosphoglycerate dehydrogenase (EC 1.1.1.95); 2-oxoglutarate reductase (EC 1.1.1.399). Genes: C7451_101101 (A0A2V3VR94)
  (2R)-3-phosphoglycerate + NAD(+) = 3-phosphooxypyruvate + NADH + H(+) [RHEA:12641]
  (R)-2-hydroxyglutarate + NAD(+) = 2-oxoglutarate + NADH + H(+) [RHEA:49612]
Step 2 of 3: phosphoserine transaminase (EC 2.6.1.52). Genes: C7451_101100 (A0A2V3VE35)
  O-phospho-L-serine + 2-oxoglutarate = 3-phosphooxypyruvate + L-glutamate [RHEA:14329]
Step 3 of 3: phosphoserine phosphatase (EC 3.1.3.3). Genes: C7451_10876 (A0A2V3V2F7)
  O-phospho-D-serine + H2O = D-serine + phosphate [RHEA:24873]
  O-phospho-L-serine + H2O = L-serine + phosphate [RHEA:21208]
